A KEGG organism pathway
Organism: Solanum pennellii (Eukaryotes > Plants > Eudicots > Nightshade family)
Derived from the reference map by orthology, which does not show that the pathway is active here.

[Genes]
  107001506: histone-lysine N-methyltransferase EZA1 isoform X1 [K11430; EC 2.1.1.356]
  107024120: polycomb group protein FIE1 [K11462]
  107015041: polycomb group protein EMBRYONIC FLOWER 2 isoform X1 [K11463]
  107003156: WD-40 repeat-containing protein MSI2-like [K10752]
  107008415: WD-40 repeat-containing protein MSI1 [K10752]
  107014851: WD-40 repeat-containing protein MSI4 [K10752]
  107026383: WD-40 repeat-containing protein MSI4-like [K10752]
  107020401: probable UDP-N-acetylglucosamine--peptide N-acetylglucosaminyltransferase SEC [K09667; EC 2.4.1.255]
  107031172: probable UDP-N-acetylglucosamine--peptide N-acetylglucosaminyltransferase SEC [K09667; EC 2.4.1.255]
  107031219: probable UDP-N-acetylglucosamine--peptide N-acetylglucosaminyltransferase SPINDLY [K09667; EC 2.4.1.255]
  107009135: putative E3 ubiquitin-protein ligase RING1a [K10695; EC 2.3.2.27]
  107023959: putative E3 ubiquitin-protein ligase RING1a isoform X1 [K10695; EC 2.3.2.27]
  107007407: ubiquitin-conjugating enzyme E2 28-like [K06689; EC 2.3.2.23]
  107011363: ubiquitin-conjugating enzyme E2 10-like [K06689; EC 2.3.2.23]
  107012783: ubiquitin-conjugating enzyme E2 5B-like [K06689; EC 2.3.2.23]
  107020648: ubiquitin-conjugating enzyme E2 10-like [K06689; EC 2.3.2.23]
  107023322: ubiquitin-conjugating enzyme E2-17 kDa [K06689; EC 2.3.2.23]
  107023435: ubiquitin-conjugating enzyme E2-17 kDa [K06689; EC 2.3.2.23]
  107024501: ubiquitin-conjugating enzyme E2 28 [K06689; EC 2.3.2.23]
  107026689: SUMO-conjugating enzyme UBC9-like [K06689; EC 2.3.2.23]
  107026735: ubiquitin-conjugating enzyme E2 28 [K06689; EC 2.3.2.23]
  107028034: ubiquitin-conjugating enzyme E2 5A-like [K06689; EC 2.3.2.23]
  107028100: ubiquitin-conjugating enzyme E2 28-like [K06689; EC 2.3.2.23]
  107029860: ubiquitin-conjugating enzyme E2 5A-like [K06689; EC 2.3.2.23]
  107031934: ubiquitin-conjugating enzyme E2 28-like [K06689; EC 2.3.2.23]
  107018776: ubiquitin carboxyl-terminal hydrolase 2 [K11844; EC 3.4.19.12]
  107031600: ubiquitin carboxyl-terminal hydrolase 2 [K11844; EC 3.4.19.12]
  107001688: SKP1-like protein 1B [K03094]
  107003273: SKP1-like protein 11 [K03094]
  107003566: SKP1-like protein 11 [K03094]
  107004142: SKP1-like protein 1B [K03094]
  107004356: SKP1-like protein 1 [K03094]
  107004366: SKP1-like protein 11 [K03094]
  107004372: SKP1-like protein 11 [K03094]
  107004796: SKP1-like protein 1A [K03094]
  107008272: SKP1-like protein 1B [K03094]
  107014034: SKP1-like protein 1B [K03094]
  107014072: SKP1-like protein 1A [K03094]
  107021984: SKP1-like protein 11 [K03094]
  107021985: SKP1-like protein 11 [K03094]
  107022876: SKP1-like protein 1 [K03094]
  107032074: SKP1-like protein 1B [K03094]
  114073833: SKP1-like protein 1A [K03094]
  107002269: ubiquitin carboxyl-terminal hydrolase 12-like isoform X1 [K11838; EC 3.4.19.12]
  107004680: ubiquitin carboxyl-terminal hydrolase 13-like isoform X1 [K11838; EC 3.4.19.12]
  107004751: ubiquitin carboxyl-terminal hydrolase 12-like isoform X1 [K11838; EC 3.4.19.12]
  107020448: ubiquitin carboxyl-terminal hydrolase 12-like isoform X1 [K11838; EC 3.4.19.12]
  107022576: ubiquitin carboxyl-terminal hydrolase 13-like [K11838; EC 3.4.19.12]
  107002810: putative casein kinase II subunit beta-4 [K03115]
  107008521: putative casein kinase II subunit beta-4 isoform X1 [K03115]
  107020870: putative casein kinase II subunit beta-4 isoform X1 [K03115]
  107023210: casein kinase II subunit beta-3 isoform X2 [K03115]
  107012197: protein TRANSPARENT TESTA GLABRA 1-like [K11805]
  107012387: protein TRANSPARENT TESTA GLABRA 1-like [K11805]
  107015534: WD repeat-containing protein LWD1 [K11805]
  107007924: testis-expressed protein 10 homolog isoform X1 [K14827]
  107002595: histone acetyltransferase HAC1-like isoform X1 [K04498; EC 2.3.1.48]
  107009505: probable histone acetyltransferase HAC-like 1 isoform X1 [K04498; EC 2.3.1.48]
  107017844: histone acetyltransferase HAC1-like isoform X1 [K04498; EC 2.3.1.48]
  107019182: probable histone acetyltransferase HAC-like 1 [K04498; EC 2.3.1.48]
  107029925: transcription factor-like protein DPA [K04683]
  107032243: transcription factor-like protein DPB isoform X1 [K04683]
  107011469: COMPASS-like H3K4 histone methylase component WDR5A [K14963]
  107031421: COMPASS-like H3K4 histone methylase component WDR5B [K14963]
  107004476: histone deacetylase 9 [K06067; EC 3.5.1.98]
  107014089: histone deacetylase 6-like [K06067; EC 3.5.1.98]
  107020997: histone deacetylase 6 [K06067; EC 3.5.1.98]
  107031546: histone deacetylase 19 [K06067; EC 3.5.1.98]

This pathway is Polycomb repressive complex - Solanum pennellii.
KEGG pathway spen03083
Class: Genetic Information Processing > Chromosome
